PpGpp biosynthesis in Listeria cornellensis FSL F6-0969

Class: Purine metabolism. Proteins placed by automatic annotation (unreviewed entries).

Sub-pathway: ppGpp from GTP
Step 1 of 2: GTP diphosphokinase (EC 2.7.6.5). Genes: PCORN_09342 (W7BRM1)
  GTP + ATP = guanosine 3'-diphosphate 5'-triphosphate + AMP [RHEA:22088]

Not placed at a step:
Other members. Genes: PCORN_14514 (W7BHZ0), PCORN_05903 (W7C6Q9)
